# Methane metabolism - Alteromonas mediterranea U8
KEGG pathway amao00680
Organism: Alteromonas mediterranea U8 (Prokaryotes > Bacteria > other Gammaproteobacteria > Alteromonas)
The steps and any description are KEGG's general ones. This genome's genes are matched to them by orthology.
Class: Metabolism > Energy metabolism

Serine biosynthesis, glycerate-3P => serine (module M00020, complete in this genome):
1. 3-Phospho-D-glycerate => 3-Phosphonooxypyruvate. 3-Phospho-D-glycerate + NAD+ <=> 3-Phosphonooxypyruvate + NADH + H+ (R01513, EC 1.1.1.95). Catalysed by D-3-phosphoglycerate dehydrogenase / 2-oxoglutarate reductase: I634_14470.
2. 3-Phosphonooxypyruvate => O-Phospho-L-serine. O-Phospho-L-serine + 2-Oxoglutarate <=> 3-Phosphonooxypyruvate + L-Glutamate (R04173, EC 2.6.1.52). Catalysed by phosphoserine aminotransferase: I634_10680.
3. O-Phospho-L-serine => L-Serine. O-Phospho-L-serine + H2O <=> L-Serine + Orthophosphate (R00582, EC 3.1.3.3). Catalysed by phosphoserine phosphatase: I634_12860.

Formaldehyde assimilation, serine pathway (module M00346, partly present):
1. Glycine => L-Serine. 5,10-Methylenetetrahydrofolate + Glycine + H2O <=> Tetrahydrofolate + L-Serine (R00945, EC 2.1.2.1). Catalysed by glycine hydroxymethyltransferase: glyA (I634_12830).
2. L-Serine => Hydroxypyruvate. L-Serine + Glyoxylate <=> Hydroxypyruvate + Glycine (R00588, EC 2.6.1.45). Catalysed by alanine-glyoxylate transaminase / serine-glyoxylate transaminase / serine-pyruvate transaminase: I634_10075.
3. Hydroxypyruvate => D-Glycerate. D-Glycerate + NAD+ <=> Hydroxypyruvate + NADH + H+ (R01388, EC 1.1.1.29). Catalysed by glycerate dehydrogenase: I634_19010.
4. D-Glycerate => 2-Phospho-D-glycerate. D-Glycerate + ATP <=> 2-Phospho-D-glycerate + ADP (R08572, EC 2.7.1.165). Catalysed by glycerate 2-kinase: I634_15195.
5. 2-Phospho-D-glycerate <=> Phosphoenolpyruvate. 2-Phospho-D-glycerate <=> Phosphoenolpyruvate + H2O (R00658, EC 4.2.1.11). Catalysed by enolase 1/2/3: eno (I634_04730).
6. Phosphoenolpyruvate => Oxaloacetate. Orthophosphate + Oxaloacetate <=> H2O + Phosphoenolpyruvate + CO2 (R00345, EC 4.1.1.31). Catalysed by phosphoenolpyruvate carboxylase: I634_16680.
7. Oxaloacetate => (S)-Malate. (S)-Malate + NAD+ <=> Oxaloacetate + NADH + H+ (R00342, EC 1.1.1.37). Catalysed by malate dehydrogenase: I634_16695.
8. (S)-Malate => L-Malyl-CoA. Reaction R01256. No gene is listed for this step.
9. L-Malyl-CoA => Glyoxylate. Reaction R00473. No gene is listed for this step.
10. Glyoxylate => Glycine. Reaction R00588 (I634_10075), as in step 2 of module M00346.

Further reactions:
* Acetate <=> Acetyl phosphate. ATP + Acetate <=> ADP + Acetyl phosphate (R00315, EC 2.7.2.1). Catalysed by acetate kinase: I634_07200.
* Acetyl phosphate <=> Acetyl-CoA. Acetyl-CoA + Orthophosphate <=> CoA + Acetyl phosphate (R00230, EC 2.3.1.8). Catalysed by phosphate acetyltransferase: I634_07205.
* Acetate <=> Acetyl-CoA. ATP + Acetate + CoA <=> AMP + Diphosphate + Acetyl-CoA (R00235, EC 6.2.1.1). Catalysed by acetyl-CoA synthetase: I634_16810.
* (2R)-3-Sulfolactate => 3-Sulfopyruvate. (2R)-3-Sulfolactate + NAD+ <=> 3-Sulfopyruvate + NADH + H+ (R07136, EC 1.1.1.37). Catalysed by malate dehydrogenase: I634_16695.
* Glycerone phosphate <=> D-Fructose 1,6-bisphosphate. D-Fructose 1,6-bisphosphate <=> Glycerone phosphate + D-Glyceraldehyde 3-phosphate (R01068, EC 4.1.2.13). Catalysed by fructose-bisphosphate aldolase, class I: I634_04340.
* D-Fructose 1,6-bisphosphate => D-Fructose 6-phosphate. D-Fructose 1,6-bisphosphate + H2O <=> D-Fructose 6-phosphate + Orthophosphate (R00762, EC 3.1.3.11). Catalysed by fructose-1,6-bisphosphatase I: I634_01085.
* D-Fructose 6-phosphate => D-Fructose 1,6-bisphosphate. ATP + D-Fructose 6-phosphate <=> ADP + D-Fructose 1,6-bisphosphate (R00756, EC 2.7.1.11). Catalysed by 6-phosphofructokinase 1: I634_09810.
* L-Serine => 5,10-Methylenetetrahydromethanopterin. L-Serine + 5,6,7,8-Tetrahydromethanopterin <=> 5,10-Methylenetetrahydromethanopterin + Glycine + H2O (R09099, EC 2.1.2.1). Catalysed by glycine hydroxymethyltransferase: glyA.
* 2-Phospho-D-glycerate <=> 3-Phospho-D-glycerate (R01518, EC 5.4.2.11). Catalysed by 2,3-bisphosphoglycerate-dependent phosphoglycerate mutase: I634_02195.
* Formate => CO2. Formate + NAD+ <=> H+ + CO2 + NADH (R00519, EC 1.17.1.9). Catalysed by formate dehydrogenase subunit gamma: I634_06365.
* Pyruvate => Phosphoenolpyruvate. ATP + Pyruvate + H2O <=> AMP + Phosphoenolpyruvate + Orthophosphate (R00199, EC 2.7.9.2). Catalysed by pyruvate, water dikinase: I634_08830.
* S-(Hydroxymethyl)glutathione => S-Formylglutathione. S-(Hydroxymethyl)glutathione + NAD+ <=> S-Formylglutathione + NADH + H+ (R06983, EC 1.1.1.284). Catalysed by S-(hydroxymethyl)glutathione dehydrogenase / alcohol dehydrogenase: I634_14975.
* S-Formylglutathione => Formate. S-Formylglutathione + H2O <=> Formate + Glutathione (R00527, EC 3.1.2.12). Catalysed by S-formylglutathione hydrolase: I634_16330.

Modules complete in this genome:
* Serine biosynthesis, glycerate-3P => serine (M00020)
